Organism: Manihot esculenta
Source: MapMan bin assignment (MapMan store resource 540)

Glycosyltransferase (4):
- manes.12g047800
- LOC110608446 (probable galacturonosyltransferase 9)
- LOC110630836 (probable galacturonosyltransferase 9)
- LOC110629909 (galacturonosyltransferase 8)

Methyltransferase (3):
LOC110607151 LOC110624988 LOC110609812

Fucosyl transferase (4):
- LOC110606150 (O-fucosyltransferase 10)
- LOC110602177 (protein ESMERALDA 1)
- LOC110604546 (protein ESMERALDA 1)
- LOC110609350 (O-fucosyltransferase 9)

Fucosyl transferase (3):
- LOC110611860 (O-fucosyltransferase 35)
- LOC110621103 (O-fucosyltransferase 19)
- LOC110622954 (O-fucosyltransferase 19)

Regulatory protein (5):
LOC110628700, LOC110620974, LOC110599921, LOC110616451, LOC110613367

MapMan bin: Cell wall organisation > pectin > modification and degradation > pectin-dependent cell adhesion
Identifier: 21.3.5.5
Parent bin: Cell wall organisation > pectin > modification and degradation
Child terms with annotated genes: Cell wall organisation > pectin > modification and degradation > pectin-dependent cell adhesion > glycosyltransferase (QUA1) (4); Cell wall organisation > pectin > modification and degradation > pectin-dependent cell adhesion > pectin methyltransferase (QUA2) (3); Cell wall organisation > pectin > modification and degradation > pectin-dependent cell adhesion > fucosyl transferase (ESMD) (4); Cell wall organisation > pectin > modification and degradation > pectin-dependent cell adhesion > fucosyl transferase (FRB) (3); Cell wall organisation > pectin > modification and degradation > pectin-dependent cell adhesion > regulatory protein (ELMO) (5)
